D-alanine biosynthesis in Stackebrandtia nassauensis DSM 44728

Class: Amino-acid biosynthesis. Proteins placed by automatic annotation (unreviewed entries).

Sub-pathway: D-alanine from L-alanine
Step 1 of 1: alanine racemase (EC 5.1.1.1). Genes: Snas_0559 (D3Q5X4)
  L-alanine = D-alanine [RHEA:20249]
